DTDP-L-rhamnose biosynthesis in Desulfopila aestuarii DSM 18488

Class: Carbohydrate biosynthesis. Proteins placed by automatic annotation (unreviewed entries).

Member: dTDP-4-dehydrorhamnose 3,5-epimerase (EC 5.1.3.13). Genes: SAMN02745220_03818 (A0A1M7YER4)
  dTDP-4-dehydro-6-deoxy-alpha-D-glucose = dTDP-4-dehydro-beta-L-rhamnose [RHEA:16969]
Member: dTDP-4-dehydrorhamnose reductase (EC 1.1.1.133). Genes: SAMN02745220_04006 (A0A1M7YFT0)
  dTDP-beta-L-rhamnose + NADP(+) = dTDP-4-dehydro-beta-L-rhamnose + NADPH + H(+) [RHEA:21796]
